Protein biosynthesis > translation initiation > mRNA loading > mRNA unwinding factor (eIF4A)
Lotus japonicus, MapMan bin assignment (MapMan store resource 543)

Identifier: 17.3.2.1
Parent bin: Protein biosynthesis > translation initiation > mRNA loading

Genes assigned to this bin (3):
- lotjagi3g1v0420900
- lotjagi6g1v0229800
- lotjagi3g1v0028100
